D-alanine biosynthesis in Clavibacter zhangzhiyongii

Class: Amino-acid biosynthesis. Proteins placed by automatic annotation (unreviewed entries).

Sub-pathway: D-alanine from L-alanine
Step 1 of 1: alanine racemase (EC 5.1.1.1). Genes: alr (H9X71_12830, A0A7L7Z158), alr (H9X71_12825, A0A7L7Z1C3)
  L-alanine = D-alanine [RHEA:20249]
